Pedobacter cryoconitis PAMC 27485

Carbohydrate-active enzymes of this genome, by CAZy family (locus or protein name [GenBank protein]).
Taxonomy ID: 188932
Lineage: cellular organisms; Bacteria; Pseudomonadati; FCB group; Bacteroidota/Chlorobiota group; Bacteroidota; Sphingobacteriia; Sphingobacteriales; Sphingobacteriaceae; Pedobacter
Glycoside Hydrolases (GH) in 100 proteins; GlycosylTransferases (GT) in 85 proteins; Polysaccharide Lyases (PL) in 7 proteins; Carbohydrate Esterases (CE) in 9 proteins; Carbohydrate-Binding Modules (CBM) in 16 proteins

GH1 (1): AY601_3574 [AMQ00436.1]
GH2 (3): AY601_1183 [AMP98108.1]; AY601_2523 [AMP99412.1]; AY601_2197 [AMP99095.1]
GH2+CBMnc (1): AY601_1182 [AMP98107.1]
GH3 (5): AY601_4335 [AMQ01182.1]; AY601_1884 [AMP98793.1]; AY601_1902 [AMP98810.1]; AY601_4795 [AMQ01623.1]; AY601_1938 [AMP98845.1]
GH9 (1): AY601_2786 [AMP99669.1]
GH10 (1): AY601_2992 [AMP99866.1]
GH11 (1): AY601_0297 [AMP97263.1]
GH13 (4): AY601_3658 [AMQ00520.1]; AY601_3241 [AMQ00112.1]; AY601_3655 [AMQ00517.1]; AY601_1910 [AMP98817.1]
GH13+GH77 (1): AY601_1560 [AMP98475.1]
GH15 (1): AY601_3340 [AMQ00208.1]
GH16 (1): AY601_1482 [AMP98399.1]
GH18 (2): AY601_0573 [AMP97526.1]; AY601_3752 [AMQ00612.1]
GH18+CBM5 (1): AY601_4646 [AMQ01482.1]
GH18+CBM92 (1): AY601_2117 [AMP99018.1]
GH18+CE4+GT2 (1): AY601_1381 [AMP98298.1]
GH20 (4): AY601_1662 [AMP98577.1]; AY601_2519 [AMP99408.1]; AY601_4196 [AMQ01045.1]; AY601_4777 [AMQ01605.1]
GH23 (1): AY601_3690 [AMQ00552.1]
GH23+CBM50 (1): AY601_4598 [AMQ01434.1]
GH24 (1): AY601_4054 [AMQ00905.1]
GH25 (1): AY601_3049 [AMP99922.1]
GH27 (1): AY601_0610 [AMP97560.1]
GH28 (1): AY601_1592 [AMP98507.1]
GH29 (2): AY601_2633 [AMP99521.1]; AY601_1903 [AMP98811.1]
GH29+CBM32 (1): AY601_2393 [AMP99287.1]
GH30 (3): AY601_2819 [AMP99700.1]; AY601_3001 [AMP99875.1]; AY601_0617 [AMP97567.1]
GH30+CBM92 (1): AY601_1481 [AMP98398.1]
GH31 (1): AY601_0044 [AMP97017.1]
GH32 (1): AY601_0578 [AMP97531.1]
GH33 (1): AY601_1348 [AMP98266.1]
GH35 (1): AY601_0618 [AMP97568.1]
GH37 (1): AY601_4430 [AMQ01271.1]
GH43 (6): AY601_0613 [AMP97563.1]; AY601_4796 [AMQ01624.1]; AY601_2998 [AMP99872.1]; AY601_2032 [AMP98936.1]; AY601_1947 [AMP98854.1]; AY601_0626 [AMP97576.1]
GH43+CBM91 (2): AY601_2993 [AMP99867.1]; AY601_2988 [AMP99862.1]
GH51 (3): AY601_0624 [AMP97574.1]; AY601_0625 [AMP97575.1]; AY601_2824 [AMP99704.1]
GH65 (1): AY601_3656 [AMQ00518.1]
GH67 (1): AY601_2994 [AMP99868.1]
GH73+CBM50 (2): AY601_4140 [AMQ00991.1]; AY601_4141 [AMQ00992.1]
GH76 (1): AY601_1077 [AMP98005.1]
GH78 (2): AY601_2085 [AMP98986.1]; AY601_2088 [AMP98989.1]
GH88 (1): AY601_1185 [AMP98110.1]
GH92 (5): AY601_2807 [AMP99689.1]; AY601_3743 [AMQ00603.1]; AY601_1883 [AMP98792.1]; AY601_3081 [AMP99954.1]; AY601_1328 [AMP98247.1]
GH95 (1): AY601_2107 [AMP99008.1]
GH97 (2): AY601_3753 [AMQ00613.1]; AY601_2761 [AMP99644.1]
GH99 (1): AY601_2188 [AMP99086.1]
GH105 (1): AY601_1591 [AMP98506.1]
GH106 (1): AY601_1069 [AMP97998.1]
GH108 (1): AY601_0560 [AMP97514.1]
GH109 (2): AY601_2601 [AMP99490.1]; AY601_5032 [AMQ01846.1]
GH114 (1): AY601_5033 [AMQ01847.1]
GH115 (1): AY601_2997 [AMP99871.1]
GH125 (2): AY601_2520 [AMP99409.1]; AY601_0800 [AMP97743.1]
GH127 (1): AY601_0627 [AMP97577.1]
GH128 (1): AY601_1209 [AMP98133.1]
GH130 (2): AY601_3030 [AMP99903.1]; AY601_1571 [AMP98486.1]
GH144 (1): AY601_4797 [AMQ01625.1]
GH146 (2): AY601_2795 [AMP99677.1]; AY601_1820 [AMP98729.1]
GH171 (1): AY601_3261 [AMQ00132.1]
GH177 (1): AY601_1496 [AMP98413.1]
GH194 (1): AY601_0250 [AMP97219.1]
GHnc (1): AY601_1407 [AMP98324.1]
GT1 (4): AY601_3536 [AMQ00401.1]; AY601_4501 [AMQ01340.1]; AY601_0171 [AMP97142.1]; AY601_0170 [AMP97141.1]
GT2 (33): AY601_0875 [AMP97816.1]; AY601_3782 [AMQ00642.1]; AY601_3977 [AMQ00830.1]; AY601_0197 [AMP97167.1]; AY601_3976 [AMQ00829.1]; AY601_4412 [AMQ01253.1]; AY601_0879 [AMP97820.1]; AY601_0386 [AMP97349.1]; AY601_1068 [AMP97997.1]; AY601_0194 [AMP97164.1]; AY601_0870 (fragment) [AMP97811.1]; AY601_4397 [AMQ01240.1]; AY601_4420 (fragment) [AMQ01261.1]; AY601_0881 [AMP97822.1]; AY601_3978 [AMQ00831.1]; AY601_0134 [AMP97105.1]; AY601_0198 [AMP97168.1]; AY601_4812 [AMQ01634.1]; AY601_0871 [AMP97812.1]; AY601_0877 [AMP97818.1]; AY601_1425 [AMP98342.1]; AY601_0874 [AMP97815.1]; AY601_3974 [AMQ00827.1]; AY601_4539 [AMQ01377.1]; AY601_3975 [AMQ00828.1]; AY601_0213 [AMP97183.1]; AY601_0200 [AMP97170.1]; AY601_0133 [AMP97104.1]; AY601_4546 [AMQ01384.1]; AY601_0205 [AMP97175.1]; AY601_4485 [AMQ01325.1]; AY601_0872 [AMP97813.1]; AY601_4409 [AMQ01250.1]
GT2+GT2 (1): AY601_0856 [AMP97797.1]
GT4 (14): AY601_4404 [AMQ01247.1]; AY601_4486 [AMQ01326.1]; AY601_4541 [AMQ01379.1]; AY601_3417 [AMQ00283.1]; AY601_2128 [AMP99029.1]; AY601_4416 [AMQ01257.1]; AY601_3779 (fragment) [AMQ00639.1]; AY601_2127 [AMP99028.1]; AY601_3029 [AMP99902.1]; AY601_4398 [AMQ01241.1]; AY601_4400 [AMQ01243.1]; AY601_2355 (fragment) [AMP99249.1]; AY601_3028 [AMP99901.1]; AY601_3693 [AMQ00555.1]
GT5 (2): AY601_3989 (fragment) [AMQ00842.1]; AY601_0225 [AMP97195.1]
GT8 (2): AY601_0204 [AMP97174.1]; AY601_0199 [AMP97169.1]
GT9 (1): AY601_0244 [AMP97213.1]
GT11 (1): AY601_3980 [AMQ00833.1]
GT14 (2): AY601_0207 [AMP97177.1]; AY601_0212 [AMP97182.1]
GT19 (1): AY601_4884 [AMQ01705.1]
GT20 (1): AY601_3341 [AMQ00209.1]
GT25+GH16 (1): AY601_1994 [AMP98900.1]
GT28 (1): AY601_0030 [AMP97003.1]
GT30 (1): AY601_5077 [AMQ01889.1]
GT51 (5): AY601_2331 [AMP99225.1]; AY601_4169 [AMQ01019.1]; AY601_3500 [AMQ00366.1]; AY601_1319 [AMP98239.1]; AY601_3797 [AMQ00657.1]
GT119 (2): AY601_0029 [AMP97002.1]; AY601_3461 [AMQ00327.1]
GTnc (12): AY601_4410 [AMQ01251.1]; AY601_0214 [AMP97184.1]; AY601_1995 [AMP98901.1]; AY601_0195 [AMP97165.1]; AY601_4401 [AMQ01244.1]; AY601_3060 [AMP99933.1]; AY601_0886 [AMP97827.1]; AY601_3127 [AMP99998.1]; AY601_4402 [AMQ01245.1]; AY601_2715 [AMP99600.1]; AY601_3972 [AMQ00825.1]; AY601_0878 [AMP97819.1]
PL1 (1): AY601_1585 [AMP98500.1]
PL6 (1): AY601_1657 [AMP98572.1]
PL9 (1): AY601_5030 [AMQ01844.1]
PL17 (1): AY601_1649 [AMP98564.1]
PL36 (1): AY601_1965 [AMP98871.1]
PL38 (2): AY601_2705 [AMP99590.1]; AY601_1184 [AMP98109.1]
CE4 (1): AY601_3571 [AMQ00434.1]
CE6 (1): AY601_2989 [AMP99863.1]
CE8 (1): AY601_1595 [AMP98510.1]
CE9 (1): AY601_4011 [AMQ00863.1]
CE11 (1): AY601_4230 [AMQ01079.1]
CE12 (1): AY601_2190 [AMP99088.1]
CE14 (1): AY601_3280 [AMQ00151.1]
CE20 (1): AY601_2990 [AMP99864.1]
CBM35 (1): AY601_3155 [AMQ00027.1]
CBM48+GH13 (2): AY601_1561 [AMP98476.1]; AY601_0045 [AMP97018.1]
CBM50+CBM50+CBM50 (1): AY601_0377 [AMP97340.1]
CBM66 (1): AY601_1129 [AMP98056.1]
CBMnc+GH78 (1): AY601_0854 [AMP97795.1]